# Pyrimidine metabolism - Comamonas testosteroni TK102
KEGG pathway ctes00240
Organism: Comamonas testosteroni TK102 (Prokaryotes > Bacteria > Betaproteobacteria > Comamonas)
Derived from the reference map by orthology, which does not show that the pathway is active here.
Only part of this genome's gene assignments is listed here.
Class: Metabolism > Nucleotide metabolism

[Pyrimidine deoxyribonucleotide biosynthesis, UDP => dTTP (module M00938, complete in this genome)]
Step 1: UDP => dUDP. dUDP + Thioredoxin disulfide + H2O <=> Thioredoxin + UDP (R02018, EC 1.17.4.1). Catalysed by ribonucleoside-diphosphate reductase beta chain: O987_24455.
Step 2: dUDP <=> dUTP. ATP + dUDP <=> ADP + dUTP (R02331, EC 2.7.4.6). Catalysed by nucleoside-diphosphate kinase: O987_19540.
Step 3: dUTP => dUMP. dUTP + H2O <=> dUMP + Diphosphate (R02100, EC 3.6.1.23). Catalysed by dUTP diphosphatase: O987_06200.
Step 4: dUMP => dTMP. dUMP + 5,10-Methylenetetrahydrofolate <=> Dihydrofolate + dTMP (R02101, EC 2.1.1.45). Catalysed by thymidylate synthase: O987_19390.
Step 5: dTMP => dTDP. ATP + dTMP <=> ADP + dTDP (R02094, EC 2.7.4.9). Catalysed by dTMP kinase: O987_09840.
Step 6: dTDP <=> dTTP. ATP + dTDP <=> ADP + dTTP (R02093, EC 2.7.4.6). Catalysed by nucleoside-diphosphate kinase: O987_19540.

[Pyrimidine ribonucleotide biosynthesis, UMP => UDP/UTP,CDP/CTP (module M00052, complete in this genome)]
Step 1: UMP <=> UDP. ATP + UMP <=> ADP + UDP (R00158, EC 2.7.4.22). Catalysed by uridylate kinase: pyrH (O987_19225).
Step 2: UDP <=> UTP. ATP + UDP <=> ADP + UTP (R00156, EC 2.7.4.6). Catalysed by nucleoside-diphosphate kinase: O987_19540.
Step 3: UTP => CTP. ATP + UTP + Ammonia <=> ADP + Orthophosphate + CTP (R00571, EC 6.3.4.2). Catalysed by CTP synthase: pyrG (O987_06185). Alternatively: ATP + UTP + L-Glutamine + H2O <=> ADP + Orthophosphate + CTP + L-Glutamate (R00573, EC 6.3.4.2). Catalysed by CTP synthase: pyrG.
Step 4: CTP <=> CDP. ATP + CDP <=> ADP + CTP (R00570, EC 2.7.4.6). Catalysed by nucleoside-diphosphate kinase: O987_19540.

[Deoxyribonucleotide biosynthesis, ADP/GDP/CDP/UDP => dATP/dGTP/dCTP/dUTP (module M00053, partly present)]
Step 1: ADP => dADP. dADP + Thioredoxin disulfide + H2O <=> Thioredoxin + ADP (R02017, EC 1.17.4.1). Catalysed by ribonucleoside-diphosphate reductase beta chain: O987_24455.
Step 2: dADP => dATP. ATP + dADP <=> ADP + dATP (R01137, EC 2.7.4.6). Catalysed by nucleoside-diphosphate kinase: O987_19540.
Step 3: New starting compound: GDP => dGDP. dGDP + Thioredoxin disulfide + H2O <=> GDP + Thioredoxin (R02019, EC 1.17.4.1). Catalysed by ribonucleoside-diphosphate reductase beta chain: O987_24455.
Step 4: dGDP => dGTP. ATP + dGDP <=> ADP + dGTP (R01857, EC 2.7.4.6). Catalysed by nucleoside-diphosphate kinase: O987_19540.
Step 5: New starting compound: CDP => dCDP. dCDP + Thioredoxin disulfide + H2O <=> Thioredoxin + CDP (R02024, EC 1.17.4.1). Catalysed by ribonucleoside-diphosphate reductase beta chain: O987_24455.
Step 6: dCDP <=> dCTP. ATP + dCDP <=> ADP + dCTP (R02326, EC 2.7.4.6). Catalysed by nucleoside-diphosphate kinase: O987_19540.
Step 7: New starting compound: UDP => dUDP. Reaction R02018 (O987_24455), as in step 1 of module M00938.
Step 8: dUDP <=> dUTP. Reaction R02331 (O987_19540), as in step 2 of module M00938.

[Further reactions]
- 5,6-Dihydrouracil <=> 3-Ureidopropionate. 5,6-Dihydrouracil + H2O <=> 3-Ureidopropionate (R02269, EC 3.5.2.2). Catalysed by dihydropyrimidinase: O987_17745.
- (R)-5,6-Dihydrothymine <=> (R)-3-Ureidoisobutyrate. (R)-5,6-Dihydrothymine + H2O <=> (R)-3-Ureidoisobutyrate (R03055, EC 3.5.2.2). Catalysed by dihydropyrimidinase: O987_17745.
- L-Glutamine => Carbamoyl phosphate. 2 ATP + L-Glutamine + HCO3- + H2O <=> 2 ADP + Orthophosphate + L-Glutamate + Carbamoyl phosphate (R00575, EC 6.3.5.5). Catalysed by carbamoyl-phosphate synthase large subunit: carB (O987_19150); carbamoyl-phosphate synthase small subunit: O987_19155.
- Carbamoyl phosphate => N-Carbamoyl-L-aspartate. Carbamoyl phosphate + L-Aspartate <=> Orthophosphate + N-Carbamoyl-L-aspartate (R01397, EC 2.1.3.2). Catalysed by aspartate carbamoyltransferase catalytic subunit: pyrB (O987_24160).
- (S)-Dihydroorotate <=> Orotate. (S)-Dihydroorotate + Quinone <=> Orotate + Hydroquinone (R01868, EC 1.3.5.2). Catalysed by dihydroorotate dehydrogenase: O987_13650.
- Orotidine 5'-phosphate => UMP. Orotidine 5'-phosphate <=> UMP + CO2 (R00965, EC 4.1.1.23). Catalysed by orotidine-5'-phosphate decarboxylase: pyrF (O987_28340).
- Uracil => UMP. UMP + Diphosphate <=> Uracil + 5-Phospho-alpha-D-ribose 1-diphosphate (R00966, EC 2.4.2.9). Catalysed by uracil phosphoribosyltransferase: O987_17525; pyrimidine operon attenuation protein / uracil phosphoribosyltransferase: O987_24165.
- UMP => Uridine. UMP + H2O <=> Uridine + Orthophosphate (R00963, EC 3.1.3.5). Catalysed by 5'-nucleotidase: O987_03370; 5'/3'-nucleotidase: O987_19570.
- Uridine <=> Uracil. Uridine + Orthophosphate <=> Uracil + alpha-D-Ribose 1-phosphate (R01876, EC 2.4.2.2). Catalysed by purine/pyrimidine-nucleoside phosphorylase: O987_08645.
- dUMP => dUDP. ATP + dUMP <=> ADP + dUDP (R02098, EC 2.7.4.9). Catalysed by dTMP kinase: O987_09840.
- dUMP => Deoxyuridine. dUMP + H2O <=> Deoxyuridine + Orthophosphate (R02102, EC 3.1.3.5). Catalysed by 5'-nucleotidase: O987_03370; 5'/3'-nucleotidase: O987_19570.
- dTMP => Thymidine. dTMP + H2O <=> Thymidine + Orthophosphate (R01569, EC 3.1.3.5). Catalysed by 5'-nucleotidase: O987_03370; 5'/3'-nucleotidase: O987_19570.
- Thymidine <=> Thymine + 2-Deoxy-D-ribose 1-phosphate. Thymidine + Orthophosphate <=> Thymine + 2-Deoxy-D-ribose 1-phosphate (R01570, EC 2.4.2.2). Catalysed by purine/pyrimidine-nucleoside phosphorylase: O987_08645.
- dTTP => dTMP. dTTP + H2O <=> dTMP + Diphosphate (R11323, EC 3.6.1.-). Catalysed by nucleoside triphosphate pyrophosphatase: O987_17475.
- UTP => UMP. UTP + H2O <=> UMP + Diphosphate (R00662, EC 3.6.1.-). Catalysed by nucleoside triphosphate pyrophosphatase: O987_17475; UTP pyrophosphatase: O987_08470.
- CTP => CMP. CTP + H2O <=> CMP + Diphosphate (R00515, EC 3.6.1.-). Catalysed by nucleoside triphosphate pyrophosphatase: O987_17475.
- Cytosine => Uracil. Cytosine + H2O <=> Uracil + Ammonia (R00974, EC 3.5.4.1). Catalysed by cytosine/creatinine deaminase: O987_26800.
- Cytosine <=> Cytidine. Cytidine + Orthophosphate <=> Cytosine + alpha-D-Ribose 1-phosphate (R02296, EC 2.4.2.2). Catalysed by purine/pyrimidine-nucleoside phosphorylase: O987_08645.
- CMP => Cytidine. CMP + H2O <=> Cytidine + Orthophosphate (R00511, EC 3.1.3.5). Catalysed by 5'-nucleotidase: O987_03370; 5'/3'-nucleotidase: O987_19570.
- dCMP => Deoxycytidine. dCMP + H2O <=> Deoxycytidine + Orthophosphate (R01664, EC 3.1.3.5). Catalysed by 5'-nucleotidase: O987_03370; 5'/3'-nucleotidase: O987_19570.
- 2'-Deoxy-5-hydroxymethylcytidine-5'-diphosphate => 2'-Deoxy-5-hydroxymethylcytidine-5'-triphosphate. 2'-Deoxy-5-hydroxymethylcytidine-5'-diphosphate + ATP <=> 2'-Deoxy-5-hydroxymethylcytidine-5'-triphosphate + ADP (R00139, EC 2.7.4.6). Catalysed by nucleoside-diphosphate kinase: O987_19540.
- dCTP => dUTP. dCTP + H2O <=> dUTP + Ammonia (R02325, EC 3.5.4.13). Catalysed by dCTP deaminase: O987_21460.
- 5-Methylcytosine => Thymine. 5-Methylcytosine + H2O <=> Thymine + Ammonia (R01411, EC 3.5.4.1). Catalysed by cytosine/creatinine deaminase: O987_26800.
- 2',3'-Cyclic UMP => 3'-UMP. 2',3'-Cyclic UMP + H2O <=> 3'-UMP (R03538, EC 3.1.4.16). Catalysed by 2',3'-cyclic-nucleotide 2'-phosphodiesterase / 3'-nucleotidase: O987_23085.
- 3'-UMP => Uridine. 3'-UMP + H2O <=> Uridine + Orthophosphate (R01877, EC 3.1.3.6). Catalysed by 2',3'-cyclic-nucleotide 2'-phosphodiesterase / 3'-nucleotidase: O987_23085; 5'/3'-nucleotidase: O987_19570.
- 2',3'-Cyclic CMP => 3'-CMP. 2',3'-Cyclic CMP + H2O <=> 3'-CMP (R03929, EC 3.1.4.16). Catalysed by 2',3'-cyclic-nucleotide 2'-phosphodiesterase / 3'-nucleotidase: O987_23085.
- 3'-CMP => Cytidine. 3'-CMP + H2O <=> Cytidine + Orthophosphate (R02370, EC 3.1.3.6). Catalysed by 2',3'-cyclic-nucleotide 2'-phosphodiesterase / 3'-nucleotidase: O987_23085; 5'/3'-nucleotidase: O987_19570.

[Modules complete in this genome]
- Pyrimidine ribonucleotide biosynthesis, UMP => UDP/UTP,CDP/CTP (M00052)
- Pyrimidine deoxyribonucleotide biosynthesis, UDP => dTTP (M00938)
